A KEGG organism pathway
Organism: Rathayibacter tanaceti (Prokaryotes > Bacteria > Actinomycetota > Rathayibacter)
Derived from the reference map by orthology, which does not show that the pathway is active here.
Only part of this genome's gene assignments is listed here.

## Genes
  rpoB (GSU10_12150): DNA-directed RNA polymerase subunit beta [K03043; EC 2.7.7.6]
  GSU10_12145: DNA-directed RNA polymerase subunit beta' [K03046; EC 2.7.7.6]

Name of this pathway: RNA polymerase - Rathayibacter tanaceti
KEGG pathway rte03020
Class: Genetic Information Processing > Transcription
